Bacterial chemotaxis - Helicobacter winghamensis
KEGG pathway hwi02030
Organism: Helicobacter winghamensis (Prokaryotes > Bacteria > Campylobacterota > Helicobacter)
The steps and any description are KEGG's general ones. This genome's genes are matched to them by orthology.
Class: Cellular Processes > Cell motility

Chemotaxis is the process by which cells sense chemical gradients in their environment and then move towards more favorable conditions. In chemotaxis, events at the receptors control autophosphorylation of the CheA histidine kinase, and the phosphohistidine is the substrate for the response regulator CheY, which catalyzes the transfer of the phosphoryl group to a conserved aspartate. The resulting CheY-P can interact with the switch mechanism in the motor. This interaction causes a change in behavior, such as in direction or speed of rotation of flagella.

Interactions and regulation (reference wiring, genes placed by orthology):
Key: -> activation, -| inhibition, => induced expression, =| repressed expression, --- binding, -+- dissociation, ..> indirect effect, -/- lost interaction, ... state change.
A0Z60_02970 [cheA] -> A0Z60_02820 [cheB] (phosphorylation)
A0Z60_02820 [cheB] -> A0Z60_00435 [mcp] (demethylation, inhibition)
A0Z60_00435 [mcp] -> A0Z60_02970 [cheA]
A0Z60_02815 [cheR] -> A0Z60_00435 [mcp] (methylation, inhibition)
the complex of fliY/fliN + fliM + fliG ..> A0Z60_03000 [motA]

Genes:
A0Z60_02815: protein-glutamate O-methyltransferase CheR [K00575; EC 2.1.1.80]
fliG (A0Z60_01845): flagellar motor switch protein FliG [K02410]
fliM (A0Z60_00485): flagellar motor switch protein FliM [K02416]
fliY (A0Z60_00490): flagellar motor switch protein FliN [K02417]
fliN (A0Z60_07815): flagellar motor switch protein FliN [K02417]
A0Z60_03000: MotA/TolQ/ExbB proton channel family protein [K02556]
A0Z60_00435: cache domain-containing protein [K03406]
A0Z60_02970: response regulator [K03407; EC 2.7.13.3]
A0Z60_02820: chemotaxis protein CheB [K03412; EC 3.1.1.61, 3.5.1.44]
